A KEGG organism pathway
Organism: Pseudoalteromonas lipolytica (Prokaryotes > Bacteria > other Gammaproteobacteria > Pseudoalteromonas)
Projected from a reference pathway through KEGG orthologs, so not all of it need apply to this organism.

Interactions and regulation (reference wiring, genes placed by orthology):
  Key: -> activation, -| inhibition, => induced expression, =| repressed expression, --- binding, -+- dissociation, ..> indirect effect, -/- lost interaction, ... state change.
  C18G peptide -> D0907_06870 [phoQ]
  D0907_06870 [phoQ] -> D0907_06875 [phoP]
  D0907_05495 [sapA] --- D0907_05490 [sapB]
  D0907_13775 [cpxA] -> D0907_13770 [cpxR]
  D0907_13770 [cpxR] => D0907_15295 [amiABC]; D0907_01795 [dsbA]/D0907_01800 [dsbA]; D0907_12430 [PPIA]/D0907_17960 [PPIA]
  D0907_05480 [sapD] --- D0907_05490 [sapB]
  D0907_05475 [sapF] --- D0907_05485 [sapC]
  D0907_01515 [acrA] group (D0907_01515 [acrA], D0907_03405 [acrA], D0907_05555 [acrA], D0907_07845 [acrA], D0907_09360 [acrA], D0907_12185 [acrA], D0907_17820 [acrA], D0907_20190 [acrA]) --- D0907_01510 [acrB] group (D0907_01510 [acrB], D0907_03400 [acrB], D0907_05560 [acrB], D0907_07850 [acrB], D0907_09365 [acrB], D0907_12180 [acrB], D0907_17825 [acrB], D0907_20185 [acrB])
  the complex of D0907_01515 [acrA] group + D0907_01510 [acrB] group --- tolC
  D0907_05640 [lpxA] -> KDO2-lipid A

Genes:
  D0907_06870: GHKL domain-containing protein [K07637; EC 2.7.13.3]
  D0907_06875: DNA-binding response regulator [K07660]
  D0907_05810: phosphoethanolamine--lipid A transferase [K03760; EC 2.7.8.43]
  D0907_05495: ABC transporter substrate-binding protein [K19226]
  D0907_05490: ABC transporter permease [K19227]
  D0907_05485: ABC transporter permease subunit [K19228]
  D0907_05480: ABC transporter ATP-binding protein [K19229]
  D0907_05475: ABC transporter ATP-binding protein [K19230]
  D0907_13775: HAMP domain-containing protein [K07640; EC 2.7.13.3]
  D0907_13770: response regulator [K07662]
  D0907_15295: AMIN domain-containing protein [K01448; EC 3.5.1.28]
  D0907_01795: thiol:disulfide interchange protein DsbA/DsbL [K03673; EC 1.8.4.15]
  D0907_01800: thiol:disulfide interchange protein DsbA/DsbL [K03673; EC 1.8.4.15]
  D0907_12430: peptidyl-prolyl cis-trans isomerase [K03767; EC 5.2.1.8]
  D0907_17960: peptidylprolyl isomerase [K03767; EC 5.2.1.8]
  D0907_01515: efflux RND transporter periplasmic adaptor subunit [K03585]
  D0907_03405: efflux RND transporter periplasmic adaptor subunit [K03585]
  D0907_05555: efflux RND transporter periplasmic adaptor subunit [K03585]
  D0907_07845: efflux RND transporter periplasmic adaptor subunit [K03585]
  D0907_09360: efflux RND transporter periplasmic adaptor subunit [K03585]
  D0907_12185: efflux RND transporter periplasmic adaptor subunit [K03585]
  D0907_17820: efflux RND transporter periplasmic adaptor subunit [K03585]
  D0907_20190: efflux RND transporter periplasmic adaptor subunit [K03585]
  D0907_01510: efflux RND transporter permease subunit [K18138]
  D0907_03400: efflux RND transporter permease subunit [K18138]
  D0907_05560: efflux RND transporter permease subunit [K18138]
  D0907_07850: efflux RND transporter permease subunit [K18138]
  D0907_09365: multidrug efflux RND transporter permease subunit [K18138]
  D0907_12180: multidrug efflux RND transporter permease subunit [K18138]
  D0907_17825: multidrug efflux RND transporter permease subunit [K18138]
  D0907_20185: multidrug efflux RND transporter permease subunit [K18138]
  tolC (D0907_13105): outer membrane channel protein TolC [K12340]
  D0907_05640: acyl-ACP--UDP-N-acetylglucosamine O-acyltransferase [K00677; EC 2.3.1.129]

This pathway is Cationic antimicrobial peptide (CAMP) resistance - Pseudoalteromonas lipolytica.
KEGG pathway pdj01503
Class: Human Diseases > Drug resistance: antimicrobial
